Organism: Geobacter metallireducens GS-15, genome GCF_000012925.1 (Thermodesulfobacteriota); 9 of 12 orthologous groups of one pathway present.

- AtpA, FoF1-type ATP synthase, alpha subunit (COG0056; EC 7.1.2.2): GMET_RS17085 (WP_004514215.1, 503 aa)
- AtpD, FoF1-type ATP synthase, beta subunit (COG0055; EC 7.1.2.2): GMET_RS17075 (WP_004514213.1, 470 aa)
- AtpG, FoF1-type ATP synthase, gamma subunit (COG0224; EC 7.1.2.2): GMET_RS17080 (WP_004514214.1, 287 aa)
- AtpH, FoF1-type ATP synthase, delta subunit (COG0712; EC 7.1.2.2): GMET_RS17090 (WP_004514216.1, 180 aa)
- AtpC, FoF1-type ATP synthase, epsilon subunit (COG0355; EC 7.1.2.2): GMET_RS17070 (WP_004514212.1, 138 aa)
- AtpB, FoF1-type ATP synthase, membrane subunit a (COG0356; EC 7.1.2.2): GMET_RS16835 (WP_004512585.1, 229 aa)
- AtpF, FoF1-type ATP synthase, membrane subunit b or b' (COG0711; EC 7.1.2.2): GMET_RS17095 (WP_004514217.1, 206 aa)
- AtpE, FoF1-type ATP synthase, membrane subunit c/Archaeal/vacuolar-type H+-ATPase, subunit K (COG0636; EC 7.1.2.2): GMET_RS16840 (WP_004512586.1, 91 aa)
- AtpZ, FoF1-type ATP synthase AtpZ/Atp1/AtpQ subunit, putative Ca2+/Mg2+ transporter (COG5336; EC 7.1.2.2): GMET_RS16825 (WP_011366182.1, 80 aa)
Not found in this genome: AtpI (COG3312), Atp1 (COG5756), AtpR (COG5757)

Pathway or system: FoF1-type ATP synthase.
